MapMan bin: RNA biosynthesis > transcriptional regulation > AHL transcription factor superfamily > clade-B transcription factor (AHL)
Species: Aegilops tauschii
Database: MapMan bin assignment (PLAZA 5.0)
Identifier: 15.5.8.2
Parent bin: RNA biosynthesis > transcriptional regulation > AHL transcription factor superfamily

Genes assigned to this bin (9):
AET5Gv20351300, AET6Gv20976500, AET7Gv21359800, AET7Gv20783500, AET1Gv20496300, AET6Gv20209300, AET2Gv20994900, AET7Gv20610000, AET5Gv20626400
